A KEGG organism pathway
Organism: Blautia parvula (Prokaryotes > Bacteria > Clostridia > Blautia)
Derived from the reference map by orthology, which does not show that the pathway is active here.

Reactions:
* 3-Oxopropanoate => Acetyl-CoA. 3-Oxopropanoate + CoA + NAD+ <=> Acetyl-CoA + CO2 + NADH + H+ (R00705, EC 1.2.1.18, 1.2.1.27). Catalysed by malonate-semialdehyde dehydrogenase (acetylating) / methylmalonate-semialdehyde dehydrogenase: LC508_09700.
* 3-Oxopropanoate => Acetyl-CoA. 3-Oxopropanoate + CoA + NADP+ <=> Acetyl-CoA + CO2 + NADPH + H+ (R00706, EC 1.2.1.18). Catalysed by malonate-semialdehyde dehydrogenase (acetylating) / methylmalonate-semialdehyde dehydrogenase: LC508_09700.
* beta-Alanine <=> 3-Oxopropanoate. beta-Alanine + 2-Oxoglutarate <=> 3-Oxopropanoate + L-Glutamate (R00908, EC 2.6.1.55). Catalysed by taurine---2-oxoglutarate transaminase: LC508_19440.
* 5,6-Dihydrouracil <=> 3-Ureidopropionate. 5,6-Dihydrouracil + H2O <=> 3-Ureidopropionate (R02269, EC 3.5.2.2). Catalysed by dihydropyrimidinase: hydA (LC508_10160).
* 3-Aminopropanal => beta-Alanine. 3-Aminopropanal + NAD+ + H2O <=> beta-Alanine + NADH + H+ (R00904, EC 1.2.1.3). Catalysed by aldehyde dehydrogenase (NAD+): LC508_07505.
* 4-Aminobutyraldehyde => 4-Aminobutanoate. 4-Aminobutyraldehyde + NAD+ + H2O <=> 4-Aminobutanoate + NADH + H+ (R02549, EC 1.2.1.3). Catalysed by aldehyde dehydrogenase (NAD+): LC508_07505.

The pathway described above: beta-Alanine metabolism - Blautia parvula
KEGG pathway blar00410
Class: Metabolism > Metabolism of other amino acids
